Regulon: C.cajan_43030 targets
Species: Cajanus cajan
Database: PlantRegMap
Method: promoter scan with the factor's binding motif, no further support

Genes with the motif in their promoter (269):
C.cajan_30708 C.cajan_15504 C.cajan_28324 C.cajan_21176 C.cajan_29396 C.cajan_17341 C.cajan_01399 C.cajan_39087 C.cajan_36645 C.cajan_07885 C.cajan_30539 C.cajan_29942 C.cajan_07483 C.cajan_00300 C.cajan_15398 C.cajan_36036 C.cajan_21875 C.cajan_10869 C.cajan_23927 C.cajan_41549 C.cajan_14087 C.cajan_16729 C.cajan_08906 C.cajan_23744 C.cajan_17740
C.cajan_40590 C.cajan_01859 C.cajan_41550 C.cajan_32202 C.cajan_38554 C.cajan_19393 C.cajan_38951 C.cajan_13452 C.cajan_26114 C.cajan_32733 C.cajan_35880 C.cajan_04845 C.cajan_07209 C.cajan_34481 C.cajan_17342 C.cajan_45605 C.cajan_43333 C.cajan_47720 C.cajan_26789 C.cajan_22378 C.cajan_02221 C.cajan_03420 C.cajan_07884 C.cajan_02748 C.cajan_21543
C.cajan_40432 C.cajan_12406 C.cajan_11313 C.cajan_25833 C.cajan_01652 C.cajan_19991 C.cajan_01216 C.cajan_05043 C.cajan_13793 C.cajan_22872 C.cajan_10269 C.cajan_04375 C.cajan_24844 C.cajan_16245 C.cajan_14881 C.cajan_07863 C.cajan_26323 C.cajan_31011 C.cajan_04472 C.cajan_40474 C.cajan_08668 C.cajan_37393 C.cajan_19409 C.cajan_38902 C.cajan_16067
C.cajan_42803 C.cajan_26838 C.cajan_01528 C.cajan_22939 C.cajan_34942 C.cajan_43673 C.cajan_43950 C.cajan_15633 C.cajan_19905 C.cajan_43969 C.cajan_05340 C.cajan_20850 C.cajan_35401 C.cajan_25192 C.cajan_00469 C.cajan_00596 C.cajan_03145 C.cajan_11926 C.cajan_36926 C.cajan_30766 C.cajan_46670 C.cajan_12443 C.cajan_29253 C.cajan_36307 C.cajan_05723
C.cajan_21212 C.cajan_13653 C.cajan_08990 C.cajan_04338 C.cajan_14868 C.cajan_45673 C.cajan_10251 C.cajan_11426 C.cajan_30578 C.cajan_39673 C.cajan_05382 C.cajan_19288 C.cajan_34043 C.cajan_37285 C.cajan_32840 C.cajan_34611 C.cajan_03243 C.cajan_07557 C.cajan_11272 C.cajan_34690 C.cajan_36556 C.cajan_27711 C.cajan_25466 C.cajan_05904 C.cajan_16486
C.cajan_22641 C.cajan_31097 C.cajan_11103 C.cajan_17939 C.cajan_34843 C.cajan_24689 C.cajan_31788 C.cajan_38831 C.cajan_19426 C.cajan_45130 C.cajan_12483 C.cajan_42152 C.cajan_10520 C.cajan_08259 C.cajan_21472 C.cajan_11776 C.cajan_12866 C.cajan_22347 C.cajan_39509 C.cajan_27635 C.cajan_12628 C.cajan_23229 C.cajan_18338 C.cajan_31972 C.cajan_37426
C.cajan_08326 C.cajan_14955 C.cajan_16206 C.cajan_40250 C.cajan_21682 C.cajan_15397 C.cajan_38559 C.cajan_16653 C.cajan_48279 C.cajan_34314 C.cajan_21362 C.cajan_38624 C.cajan_30447 C.cajan_15832 C.cajan_05375 C.cajan_37568 C.cajan_36442 C.cajan_01535 C.cajan_23674 C.cajan_15625 C.cajan_29320 C.cajan_30446 C.cajan_17195 C.cajan_11952 C.cajan_23467
C.cajan_12644 C.cajan_42959 C.cajan_11321 C.cajan_43904 C.cajan_37011 C.cajan_06938 C.cajan_05647 C.cajan_29949 C.cajan_22299 C.cajan_42017 C.cajan_20848 C.cajan_34799 C.cajan_34382 C.cajan_05633 C.cajan_42699 C.cajan_24380 C.cajan_29725 C.cajan_02540 C.cajan_20071 C.cajan_43728 C.cajan_20832 C.cajan_16248 C.cajan_46324 C.cajan_27639 C.cajan_00952
C.cajan_07663 C.cajan_40222 C.cajan_26034 C.cajan_44499 C.cajan_38077 C.cajan_37207 C.cajan_12283 C.cajan_26945 C.cajan_12016 C.cajan_43480 C.cajan_25038 C.cajan_39894 C.cajan_11252 C.cajan_13154 C.cajan_04487 C.cajan_13201 C.cajan_27199 C.cajan_14820 C.cajan_38547 C.cajan_24459 C.cajan_12506 C.cajan_18000 C.cajan_30688 C.cajan_18024 C.cajan_28499
C.cajan_01361 C.cajan_24738 C.cajan_18464 C.cajan_35194 C.cajan_04621 C.cajan_05726 C.cajan_30458 C.cajan_30384 C.cajan_46035 C.cajan_25679 C.cajan_47437 C.cajan_13209 C.cajan_30571 C.cajan_19899 C.cajan_17609 C.cajan_38497 C.cajan_00015 C.cajan_11506 C.cajan_01211 C.cajan_22515 C.cajan_23563 C.cajan_22558 C.cajan_04928 C.cajan_16981 C.cajan_19480
C.cajan_02311 C.cajan_28301 C.cajan_08931 C.cajan_09974 C.cajan_04012 C.cajan_03031 C.cajan_16560 C.cajan_23233 C.cajan_41404 C.cajan_15860 C.cajan_39495 C.cajan_01025 C.cajan_01927 C.cajan_03498 C.cajan_44371 C.cajan_38233 C.cajan_26285 C.cajan_17758 C.cajan_33327
